Pentose and glucuronate interconversion in Vibrio marinisediminis

Class: Carbohydrate metabolism. Proteins placed by automatic annotation (unreviewed entries).

Member: glucuronate isomerase (EC 5.3.1.12). Genes: uxaC (H2O73_10845, A0A7W2FRC6)
  D-glucuronate = D-fructuronate [RHEA:13049]
  aldehydo-D-galacturonate = keto-D-tagaturonate [RHEA:27702]
Member: mannonate dehydratase (EC 4.2.1.8). Genes: uxuA (H2O73_10875, A0A7W2IU03)
  D-mannonate = 2-dehydro-3-deoxy-D-gluconate + H2O [RHEA:20097]
